Organism: Beta vulgaris subsp. vulgaris
Source: MapMan bin assignment (MapMan store resource 534)

Genes assigned to this bin (1):
- bv_003480_dwsd

MapMan bin: Protein homeostasis > protein quality control > ER Quality Control (ERQC) machinery > calnexin/calreticulin chaperone system > UDP-glucose glycoprotein glucosyltransferase (UGGT)
Identifier: 19.1.1.1.2
Parent bin: Protein homeostasis > protein quality control > ER Quality Control (ERQC) machinery > calnexin/calreticulin chaperone system
